NRF2 pathway
Mus musculus pathway, WikiPathways WP2884
This pathway was inferred from Homo sapiens pathway WP2884.gpml (WP2884_r137766) with a 91.0% conversion rate.
Classified as: nuclear factor, erythroid 2 like 2 signaling pathway; regulatory pathway

NRF2 is part of a group of transcription factors called nuclear receptors. It is activated under oxidative stress conditions and subsequently activates several antioxidative genes and proteins. 


Proteins on this pathway have targeted assays available via the CPTAC Assay Portal.

Steps of the pathway (the order is not curated; it follows the arrows of the diagram):
1. Ligand leads to Nfe2l2:Keap1 complex
2. Nfe2l2:Keap1 complex leads to Degradation
3. Nfe2l2:Keap1 complex leads to Nfe2l2:Ligand complex + Keap1
4. Nfe2l2:Ligand complex leads to ARE (Rxra:Ligand:Nfe2l2 complex)

Also drawn, without a connecting line: (Ces3b, Adh7, Cbr1, Aldh3a1, Cyp2a5, Cbr3, Ces5a, Ptgr1, Nqo1, Ces1c, Ces4a, Ces2f, Cyp4a32); (Hgf, Fgf13, Epha3, Tgfb1, Tgfb2, Tgfa, Nrg1, Egr1, Epha2, Hbegf, Tgfbr2, Pdgfb, Ager); (Ppard (1810013A23Rik), Maff, Mafg, Nfe2l2); (Me1, Hsp90ab1, Pgd, G6pd2, Hsp90aa1, Dnajb1, Serpina1b, Sqstm1, Hmox1, Hspa1a); (GSTA1, Ugt1a5, Mgst3, GSTA3, GSTT1, Ugt1a8, Ugt1a6a, Gstp2, Gsta3, Ugt1a1, GSTA4, Gstt2, UGT2B7, GSTA2, Mgst2, UGT1A3, GSTM5, Gstm3, Gstm7, Gstm5, Gstm4); (Prdx1, Gpx2, Blvrb, Gclc, Slc7a11, Txn1, Sod3, Gpx3, Gsr, Srxn1, Txnrd1, Prdx6, Ggt1, Gclm, Ftl1, Fth1, Txnrd3); (Slc2a1, SLC2A11, Slc2a13, Abcc2 (Gm10768), Abcc4, Slc2a9, Slc2a7, SLC2A14, Abcc3, Slc2a10, Slc2a12, Abcc5, Slc2a5, Slc2a4, Slc2a2, Slc2a6, Slc2a8, SLC2A3, Slc5a2, Slc5a1, Slc5a4b, Slc5a10, Slc5a9, Slc5a6, Slc5a11, Slc5a12, Slc5a3, Slc5a7, Slc5a8, Slc5a5, Slc6a2, Slc6a1, Slc6a4, Slc6a11, Slc6a9, Slc6a6, Slc6a13, SLC6A14, Slc6a3, Slc6a7, Slc6a8, Slc6a5, Slc6a16, Slc6a15, Slc6a18, Slc6a20a, Slc6a17, Slc6a19, Slc39a2, Slc39a1, Slc39a4, Slc39a10, Slc39a9, Slc39a6, Slc39a11, Slc39a12, Slc39a3, Slc39a7, Slc39a8, Slc39a5, Slc39a13, Slc39a14)

Gene products (136): Slc2a1, Ces3b, Me1, Prdx1, Gsta1, Gpx2, Hgf, Ugt1a5, Fgf13, Blvrb, Gclc, Mgst3, Slc7a11, Nfe2l2, Gsta3, Slc2a13, Gm10768, Txn1, Abcc4, Sod3, Slc2a9, Gpx3, Adh7, Epha3, Gsr, Hsp90ab1, Gstt1, Slc2a7, Srxn1, Ugt1a8, Pgd, Cbr1, Aldh3a1, Cyp2a5, 1810013A23Rik, Cbr3, Tgfb1, G6pd2, Ugt1a6a, Txnrd1, Tgfb2, Abcc3, Gstp2, Ces5a, Ptgr1, Ugt1a1, Prdx6, Hsp90aa1, Ggt1, Gsta4, Nqo1, Dnajb1, Ces1c, Ces4a, Tgfa, Gstt2, Slc2a10, Slc2a12, Gsta2, Gclm, Abcc5, Maff, Nrg1, Slc2a5, Mgst2, Serpina1b, Sqstm1, Egr1, Ces2f, Slc2a4, Slc2a2, Slc2a6, Slc2a8, Ftl1, Epha2, Hmox1, Mafg, Hbegf, Hspa1a, Keap1, Fth1, Tgfbr2, Slc2a3, Pdgfb, Ager, Txnrd3, Cyp4a32, Rxra, Gstm5, Gstm3, Gstm7, Gstm4, Slc5a2, Slc5a1, Slc5a4b, Slc5a10, Slc5a9, Slc5a6, Slc5a11, Slc5a12, Slc5a3, Slc5a7, Slc5a8, Slc5a5, Slc6a2, Slc6a1, Slc6a4, Slc6a11, Slc6a9, Slc6a6, Slc6a13, Slc6a14, Slc6a3, Slc6a7, Slc6a8, Slc6a5, Slc6a16, Slc6a15, Slc6a18, Slc6a20a, Slc6a17, Slc6a19, Slc39a2, Slc39a1, Slc39a4, Slc39a10, Slc39a9, Slc39a6, Slc39a11, Slc39a12, Slc39a3, Slc39a7, Slc39a8, Slc39a5, Slc39a13, Slc39a14

Small molecules: Ligand (CHEBI:48705)

Diagram labels: TATA box; NRF2 target genes; Phase 1 proteins; Phase 2 proteins; Antioxidant proteins; Transcription Factors; Transport; Growth factor and receptors; Other
Literature for components:
- Gpx2: PMID 15923610
- Ugt1a5: PMID 21420387
- Ugt1a8: PMID 21420387
- Ugt1a6a: PMID 21420387
- Ugt1a1: PMID 21420387
- Nqo1: PMID 21189866
- UGT2B7: PMID 21420387
- UGT1A3: PMID 21420387
References:
- Gadaleta RM et al. (2010) Bile acids and their nuclear receptor FXR: Relevance for hepatobiliary and gastrointestinal disease. Biochim Biophys Acta. PMID 20399894
- Mueller M et al. (2010) Nrf2 target genes are induced under marginal selenium-deficiency. Genes Nutr. PMID 21189866
- Drocourt L et al. (2002) Expression of CYP3A4, CYP2B6, and CYP2C9 is regulated by the vitamin D receptor pathway in primary human hepatocytes. J Biol Chem. PMID 11991950
- Li AC et al. (2004) PPAR- and LXR-dependent pathways controlling lipid metabolism and the development of atherosclerosis. J Lipid Res. PMID 15489539
- Pavek P et al. (2008) Xenobiotic-induced transcriptional regulation of xenobiotic metabolizing enzymes of the cytochrome P450 superfamily in human extrahepatic tissues. Curr Drug Metab. PMID 18288955
- Maglich JM et al. (2003) Identification of a novel human constitutive androstane receptor (CAR) agonist and its use in the identification of CAR target genes. J Biol Chem. PMID 12611900
- Sugatani J et al. (2001) The phenobarbital response enhancer module in the human bilirubin UDP-glucuronosyltransferase UGT1A1 gene and regulation by the nuclear receptor CAR. Hepatology. PMID 11343253
- Nilsson S et al. (2011) Estrogen receptors: therapies targeted to receptor subtypes. Clin Pharmacol Ther. PMID 21124311
- Banning A et al. (2005) The GI-GPx gene is a target for Nrf2. Mol Cell Biol. PMID 15923610
- Weiss C et al. (2005) TCDD induces c-jun expression via a novel Ah (dioxin) receptor-mediated p38-MAPK-dependent pathway. Oncogene. PMID 15897893
- Le Vee M et al. (2010) Involvement of aryl hydrocarbon receptor in basal and 2,3,7,8-tetrachlorodibenzo-p-dioxin-induced expression of target genes in primary human hepatocytes. Toxicol In Vitro. PMID 20619336
- Hashimoto K et al. (2011) Crosstalk of thyroid hormone receptor and liver X receptor in lipid metabolism and beyond [Review]. Endocr J. PMID 21908933
- Hayes JD et al. (2009) NRF2 and KEAP1 mutations: permanent activation of an adaptive response in cancer. Trends Biochem Sci. PMID 19321346
- Maglich JM et al. (2004) The nuclear receptor CAR is a regulator of thyroid hormone metabolism during caloric restriction. J Biol Chem. PMID 15004031
- Marchand A et al. (2005) 2,3,7,8-Tetrachlorodibenzo-p-dioxin induces insulin-like growth factor binding protein-1 gene expression and counteracts the negative effect of insulin. Mol Pharmacol. PMID 15496506
- Hockley SL et al. (2007) AHR- and DNA-damage-mediated gene expression responses induced by benzo(a)pyrene in human cell lines. Chem Res Toxicol. PMID 17944540
- Xu RX et al. (2004) A structural basis for constitutive activity in the human CAR/RXRalpha heterodimer. Mol Cell. PMID 15610735
- Jeon MS et al. (2000) The murine IL-2 promoter contains distal regulatory elements responsive to the Ah receptor, a member of the evolutionarily conserved bHLH-PAS transcription factor family. J Immunol. PMID 11120824
- Krogsdam AM et al. (2002) Nuclear receptor corepressor-dependent repression of peroxisome-proliferator-activated receptor delta-mediated transactivation. Biochem J. PMID 11903058
- Smoak KA et al. (2004) Mechanisms of glucocorticoid receptor signaling during inflammation. Mech Ageing Dev. PMID 15541765
- Bock KW (2011) From differential induction of UDP-glucuronosyltransferases in rat liver to characterization of responsible ligand-activated transcription factors, and their multilevel crosstalk in humans. Biochem Pharmacol. PMID 21420387
- Rowlands JC et al. (1997) Aryl hydrocarbon receptor-mediated signal transduction. Crit Rev Toxicol. PMID 9099515
- Cai Y et al. (2002) The role of hepatocyte RXR alpha in xenobiotic-sensing nuclear receptor-mediated pathways. Eur J Pharm Sci. PMID 11803135
- Lindsey S et al. (2011) The aryl hydrocarbon receptor (AHR) transcription factor regulates megakaryocytic polyploidization. Br J Haematol. PMID 21226706
- Handschin C et al. (2005) Regulatory network of lipid-sensing nuclear receptors: roles for CAR, PXR, LXR, and FXR. Arch Biochem Biophys. PMID 15581595
- Mimura J et al. (2003) Functional role of AhR in the expression of toxic effects by TCDD. Biochim Biophys Acta. PMID 12573486
- Pascussi JM et al. (2003) The expression of CYP2B6, CYP2C9 and CYP3A4 genes: a tangle of networks of nuclear and steroid receptors. Biochim Biophys Acta. PMID 12573484
- Hariparsad N et al. (2009) Identification of pregnane-X receptor target genes and coactivator and corepressor binding to promoter elements in human hepatocytes. Nucleic Acids Res. PMID 19129222
- Timsit YE et al. (2007) CAR and PXR: the xenobiotic-sensing receptors. Steroids. PMID 17284330
- Koehle C et al. (2007) Coordinate regulation of Phase I and II xenobiotic metabolisms by the Ah receptor and Nrf2. Biochem Pharmacol. PMID 17266942
- Gao H et al. (2008) Genome-wide identification of estrogen receptor alpha-binding sites in mouse liver. Mol Endocrinol. PMID 17901129
- Haarmann-Stemmann T et al. (2009) Growth factors, cytokines and their receptors as downstream targets of arylhydrocarbon receptor (AhR) signaling pathways. Biochem Pharmacol. PMID 18848820
- Echchgadda I et al. (2004) Dehydroepiandrosterone sulfotransferase is a target for transcriptional induction by the vitamin D receptor. Mol Pharmacol. PMID 14978251
- Willson TM et al. (2002) PXR, CAR and drug metabolism. Nat Rev Drug Discov. PMID 12120277
- Echchgadda I et al. (2007) The xenobiotic-sensing nuclear receptors pregnane X receptor, constitutive androstane receptor, and orphan nuclear receptor hepatocyte nuclear factor 4alpha in the regulation of human steroid-/bile acid-sulfotransferase. Mol Endocrinol. PMID 17595319
- Weiss C et al. (2008) TCDD deregulates contact inhibition in rat liver oval cells via Ah receptor, JunD and cyclin A. Oncogene. PMID 17952121
- Rodriguez-Sosa M et al. (2005) Over-production of IFN-gamma and IL-12 in AhR-null mice. FEBS Lett. PMID 16289099
- Mandard S et al. (2004) Peroxisome proliferator-activated receptor alpha target genes. Cell Mol Life Sci. PMID 14999402
- Fijten RR et al. (2013) Pathways for ligand activated nuclear receptors to unravel the genomic responses induced by hepatotoxicants. Curr Drug Metab. PMID 24261707
- Wang JC et al. (2004) Chromatin immunoprecipitation (ChIP) scanning identifies primary glucocorticoid receptor target genes. Proc Natl Acad Sci U S A. PMID 15501915
- Han S et al. (2009) Mechanism of vitamin D receptor inhibition of cholesterol 7alpha-hydroxylase gene transcription in human hepatocytes. Drug Metab Dispos. PMID 19106115
- Vezina CM et al. (2004) Subchronic exposure to TCDD, PeCDF, PCB126, and PCB153: effect on hepatic gene expression. Environ Health Perspect. PMID 15598615
- Rochette-Egly C et al. (2009) Dynamic and combinatorial control of gene expression by nuclear retinoic acid receptors (RARs). Nucl Recept Signal. PMID 19471584
- Tachibana K et al. (2005) Gene expression profiling of potential peroxisome proliferator-activated receptor (PPAR) target genes in human hepatoblastoma cell lines inducibly expressing different PPAR isoforms. Nucl Recept. PMID 16197558